Aminoacyl-tRNA synthetases in Mycobacterium ulcerans Agy99

Genome GCF_000013925.1 (Actinomycetota); 20 of 26 orthologous groups present.

- AlaS, Alanyl-tRNA synthetase (COG0013; EC 6.1.1.7): MUL_RS09370 (WP_011739855.1, 901 aa)
- ArgS, Arginyl-tRNA synthetase (COG0018; EC 6.1.1.19): MUL_RS20655 (WP_011741642.1, 550 aa)
- AspS, Aspartyl-tRNA synthetase (COG0173; EC 6.1.1.12): MUL_RS09315 (WP_011739845.1, 593 aa)
- CysS, Cysteinyl-tRNA synthetase (COG0215; EC 6.1.1.16): MUL_RS12440 (WP_011740340.1, 411 aa), MUL_RS21585 (WP_011741800.1, 468 aa)
- GatA, Asp-tRNAAsn/Glu-tRNAGln amidotransferase A subunit or related amidase (COG0154; EC 6.3.5.7): MUL_RS03150 (WP_011738857.1, 497 aa), MUL_RS03920 (WP_011738972.1, 506 aa), MUL_RS10310 (WP_011740012.1, 493 aa), MUL_RS10950 (WP_011740117.1, 472 aa), MUL_RS14635 (WP_011740709.1, 478 aa), MUL_RS18850 (WP_011741357.1, 499 aa), MUL_RS23210 (WP_011742048.1, 462 aa), MUL_RS29795 (WP_263053915.1, 192 aa)
- GatB, Asp-tRNAAsn/Glu-tRNAGln amidotransferase B subunit (COG0064): MUL_RS10320 (WP_011740014.1, 502 aa)
- GRS1, Glycyl-tRNA synthetase (COG0423; EC 6.1.1.14): MUL_RS18820 (WP_094987069.1, 463 aa)
- HisS, Histidyl-tRNA synthetase (COG0124; EC 6.1.1.21): MUL_RS09255 (WP_011739837.1, 420 aa)
- IleS, Isoleucyl-tRNA synthetase (COG0060; EC 6.1.1.5): MUL_RS08225 (WP_011739665.1, 1066 aa)
- LeuS, Leucyl-tRNA synthetase (COG0495; EC 6.1.1.4): MUL_RS00690 (WP_232047714.1, 934 aa)
- LysU, Lysyl-tRNA synthetase (class II) (COG1190; EC 6.1.1.6): MUL_RS08700 (WP_071497800.1, 1105 aa), MUL_RS21710 (WP_011741819.1, 498 aa)
- MetG, Methionyl-tRNA synthetase (COG0143; EC 6.1.1.10): MUL_RS24085 (WP_011742187.1, 518 aa)
- PheS, Phenylalanyl-tRNA synthetase alpha subunit (COG0016; EC 6.1.1.20): MUL_RS08745 (WP_011739755.1, 347 aa)
- PheT, Phenylalanyl-tRNA synthetase beta subunit (COG0072; EC 6.1.1.20): MUL_RS08750 (WP_011739756.1, 829 aa)
- ProS, Prolyl-tRNA synthetase (COG0442; EC 6.1.1.15): MUL_RS11185 (WP_011740154.1, 582 aa)
- SerS, Seryl-tRNA synthetase (COG0172; EC 6.1.1.11): MUL_RS25840 (WP_011742473.1, 419 aa)
- TrpS, Tryptophanyl-tRNA synthetase (COG0180; EC 6.1.1.2): MUL_RS07750 (WP_011739593.1, 339 aa)
- TyrS, Tyrosyl-tRNA synthetase (COG0162; EC 6.1.1.1): MUL_RS08935 (WP_011739781.1, 430 aa)
- ThrS, Threonyl-tRNA synthetase (COG0441; EC 6.1.1.3): MUL_RS16985 (WP_011741072.1, 691 aa)
- ValS, Valyl-tRNA synthetase (COG0525; EC 6.1.1.9): MUL_RS19365 (WP_011741446.1, 886 aa)
Not found in this genome: AsnS (COG0017), GatC (COG0721), GlyS (COG0751), GlyQ (COG0752), LysS (COG1384), SepRS (COG2024)
